Organism: Vanilla planifolia
Source: MapMan bin assignment (PLAZA 5.0)

Kinase (2):
HPP92_017382 HPP92_010414

MapMan bin: Carbohydrate metabolism > nucleotide sugar biosynthesis > UDP-L-arabinose biosynthesis > salvage biosynthesis
Identifier: 3.13.7.2
Parent bin: Carbohydrate metabolism > nucleotide sugar biosynthesis > UDP-L-arabinose biosynthesis
Child terms with annotated genes: Carbohydrate metabolism > nucleotide sugar biosynthesis > UDP-L-arabinose biosynthesis > salvage biosynthesis > L-arabinose kinase (2)
